Pathway: Biotin metabolism - Qingshengfaniella alkalisoli
KEGG pathway lit00780
Organism: Qingshengfaniella alkalisoli (Prokaryotes > Bacteria > Alphaproteobacteria > Qingshengfaniella)
Derived from the reference map by orthology, which does not show that the pathway is active here.
Only part of this genome's gene assignments is listed here.
Class: Metabolism > Metabolism of cofactors and vitamins

[Pimeloyl-ACP biosynthesis, BioC-BioH pathway, malonyl-ACP => pimeloyl-ACP (module M00572, partly present)]
Step 1: Malonyl-[acyl-carrier protein] => Malonyl-[acp] methyl ester. Reaction R09543.
Step 2: Malonyl-[acp] methyl ester => 3-Ketoglutaryl-[acp] methyl ester. Malonyl-[acp] methyl ester + Malonyl-[acyl-carrier protein] <=> 3-Ketoglutaryl-[acp] methyl ester + CO2 + Acyl-carrier protein (R10115, EC 2.3.1.179, 2.3.1.41). Catalysed by 3-oxoacyl-[acyl-carrier-protein] synthase I: fabB (FPZ52_02805); 3-oxoacyl-[acyl-carrier-protein] synthase II: fabF (FPZ52_04210).
Step 3: 3-Ketoglutaryl-[acp] methyl ester => 3-Hydroxyglutaryl-[acp] methyl ester. 3-Ketoglutaryl-[acp] methyl ester + NADPH + H+ <=> 3-Hydroxyglutaryl-[acp] methyl ester + NADP+ (R10116, EC 1.1.1.100). Catalysed by 3-oxoacyl-[acyl-carrier protein] reductase: fabG (FPZ52_04195).
Step 4: 3-Hydroxyglutaryl-[acp] methyl ester => Enoylglutaryl-[acp] methyl ester. 3-Hydroxyglutaryl-[acp] methyl ester <=> Enoylglutaryl-[acp] methyl ester + H2O (R10117, EC 4.2.1.59). Catalysed by 3-hydroxyacyl-[acyl-carrier-protein] dehydratase: fabZ (FPZ52_06600).
Step 5: Enoylglutaryl-[acp] methyl ester => Glutaryl-[acp] methyl ester. Enoylglutaryl-[acp] methyl ester + NADPH + H+ <=> Glutaryl-[acp] methyl ester + NADP+ (R10118, EC 1.3.1.10). Catalysed by enoyl-[acyl-carrier protein] reductase I: FPZ52_02800, fabI (FPZ52_06045).
Step 6: Glutaryl-[acp] methyl ester => 3-Ketopimeloyl-[acp] methyl ester. Glutaryl-[acp] methyl ester + Malonyl-[acyl-carrier protein] <=> 3-Ketopimeloyl-[acp] methyl ester + CO2 + Acyl-carrier protein (R10119, EC 2.3.1.179, 2.3.1.41). Catalysed by 3-oxoacyl-[acyl-carrier-protein] synthase I: fabB; 3-oxoacyl-[acyl-carrier-protein] synthase II: fabF.
Step 7: 3-Ketopimeloyl-[acp] methyl ester => 3-Hydroxypimeloyl-[acp] methyl ester. 3-Ketopimeloyl-[acp] methyl ester + NADPH + H+ <=> 3-Hydroxypimeloyl-[acp] methyl ester + NADP+ (R10120, EC 1.1.1.100). Catalysed by 3-oxoacyl-[acyl-carrier protein] reductase: fabG.
Step 8: 3-Hydroxypimeloyl-[acp] methyl ester => Enoylpimeloyl-[acp] methyl ester. 3-Hydroxypimeloyl-[acp] methyl ester <=> Enoylpimeloyl-[acp] methyl ester + H2O (R10121, EC 4.2.1.59). Catalysed by 3-hydroxyacyl-[acyl-carrier-protein] dehydratase: fabZ.
Step 9: Enoylpimeloyl-[acp] methyl ester => Pimeloyl-[acyl-carrier protein] methyl ester. Enoylpimeloyl-[acp] methyl ester + NADPH + H+ <=> Pimeloyl-[acyl-carrier protein] methyl ester + NADP+ (R10122, EC 1.3.1.10). Catalysed by enoyl-[acyl-carrier protein] reductase I: FPZ52_02800, fabI.
Step 10: Pimeloyl-[acyl-carrier protein] methyl ester => Pimeloyl-[acyl-carrier protein]. Reaction R09725.
